Valine, leucine, and isoleucine metabolism in Jiangella alkaliphila DSM 45079
Subsystem of EMBL GEMs Jiangella alkaliphila DSM 45079, a genome-scale metabolic model of Jiangella alkaliphila DSM 45079. It holds 19 reactions and 21 genes.
The model file names no subsystems; reactions are grouped by the subsystem or pathway that their identifiers have in BiGG, VMH, KEGG or MetaCyc, so a group may be only a fragment of its pathway.

1. 3-hydroxyisobutyryl-CoA hydrolase (3HBCOAHL), EC 3.1.2.4
   H2O + (S)-3-Hydroxyisobutyryl-CoA -> CoA + H+ + 3-Hydroxy-2-methylpropanoate  (cytosol)

2. 3-hydroxyisobutyrate dehydrogenase (HIBDkt), EC 1.1.1.35
   NAD+ + 3-Hydroxy-2-methylpropanoate -> H+ + NADH + (S)-Methylmalonate semialdehyde  (cytosol)

3. Acetolactate synthase (ACLS), EC 2.2.1.6
   H+ + 2 Pyruvate -> (S)-2-Acetolactate + CO2  (cytosol)
   Genes: (WP_046769737.1 and WP_046771686.1) or (WP_046771390.1 and WP_046771686.1) or (WP_046771685.1 and WP_046771686.1)

4. Acyl CoA dehydrogenase  isobutyryl CoA (ACOADH2), EC 1.3.99.2
   O2 + 2 Isobutyryl-CoA -> 2 H2O + 2 2-Methylprop-2-enoyl-CoA  (cytosol)
   Genes: WP_046769503.1 or WP_052762612.1

5. Dihydroxy-acid dehydratase (2,3-dihydroxy-3-methylbutanoate) (DHAD1), EC 4.2.1.9
   (R)-2,3-Dihydroxy-3-methylbutanoate -> 3-Methyl-2-oxobutanoate + H2O  (cytosol)
   Genes: WP_046769126.1 or WP_046770973.1 or WP_046771669.1

6. 2-isopropylmalate synthase (IPPS), EC 2.3.3.13
   3-Methyl-2-oxobutanoate + Acetyl-CoA + H2O -> 3-Carboxy-3-hydroxy-4-methylpentanoate + CoA + H+  (cytosol)
   Genes: WP_046769863.1 or WP_046771720.1

7. 2-isopropylmalate hydratase (IPPMIb), EC 4.2.1.33
   2-Isopropylmaleate + H2O <-> 3-Carboxy-3-hydroxy-4-methylpentanoate  (cytosol)
   Genes: WP_046771419.1 and WP_046771420.1

8. Valine dehydrogenase (VALDHr), EC 1.4.1.23, 1.4.1.9
   H2O + NAD+ + L-Valine <-> 3-Methyl-2-oxobutanoate + H+ + NADH + Ammonium  (cytosol)
   Genes: WP_046766593.1

9. Valine transaminase (VALTA), EC 2.6.1.6
   2-Oxoglutarate + L-Valine <-> 3-Methyl-2-oxobutanoate + L-Glutamate  (cytosol)
   Genes: WP_046770034.1 or WP_046771718.1

10. Isoleucine transaminase (ILETA), EC 2.6.1.42
   2-Oxoglutarate + L-Isoleucine <-> (S)-3-Methyl-2-oxopentanoate + L-Glutamate  (cytosol)
   Genes: WP_046770034.1 or WP_046771718.1

11. Leucine transaminase (LEUTA), EC 2.6.1.67
   2-Oxoglutarate + L-Leucine <-> 4-Methyl-2-oxopentanoate + L-Glutamate  (cytosol)
   Genes: WP_046770034.1 or WP_046771718.1

12. L leucine dehydrogenase (LLEUDr), EC 1.4.1.9
   H2O + L-Leucine + NAD+ <-> 4-Methyl-2-oxopentanoate + H+ + NADH + Ammonium  (cytosol)
   Genes: WP_046766593.1

13. 3-isopropylmalate dehydrogenase (IPMD), EC 1.1.1.85
   3-Carboxy-2-hydroxy-4-methylpentanoate + NAD+ -> 3-Carboxy-4-methyl-2-oxopentanoate + H+ + NADH  (cytosol)
   Genes: WP_046771713.1

14. 2-Oxo-4-methyl-3-carboxypentanoate decarboxylation (OMCDC), EC 1.1.1.85
   3-Carboxy-4-methyl-2-oxopentanoate + H+ -> 4-Methyl-2-oxopentanoate + CO2  (cytosol)
   Genes: none (spontaneous)

15. 3-isopropylmalate dehydratase (IPPMIa), EC 4.2.1.33
   3-Carboxy-2-hydroxy-4-methylpentanoate <-> 2-Isopropylmaleate + H2O  (cytosol)
   Genes: WP_046771419.1 and WP_046771420.1

16. L-threonine deaminase (THRD_L), EC 4.3.1.19
   L-Threonine -> 2-Oxobutanoate + Ammonium  (cytosol)
   Genes: WP_046766493.1 or WP_046768253.1 or WP_046768527.1

17. 2-aceto-2-hydroxybutanoate synthase (ACHBS), EC 2.2.1.6
   2-Oxobutanoate + H+ + Pyruvate -> (S)-2-Aceto-2-hydroxybutanoate + CO2  (cytosol)

18. Ketol-acid reductoisomerase (2-Acetolactate) (KARA2), EC 1.1.1.86
   (S)-2-Aceto-2-hydroxybutanoate + H+ + NADPH <-> (R)-2,3-Dihydroxy-3-methylpentanoate + NADP+  (cytosol)
   Genes: WP_046771687.1

19. Dihydroxy-acid dehydratase (2,3-dihydroxy-3-methylpentanoate) (DHAD2), EC 4.2.1.9
   (R)-2,3-Dihydroxy-3-methylpentanoate -> (S)-3-Methyl-2-oxopentanoate + H2O  (cytosol)
   Genes: WP_046769126.1 or WP_046770973.1